Fatty acid biosynthesis in Pseudomonas protegens CHA0

Class: Lipid metabolism. Proteins placed by automatic annotation (unreviewed entries).

Member: enoyl-[acyl-carrier-protein] reductase (NADH) (EC 1.3.1.9). Genes: fabI (PFLCHA0_c33360, A0A2C9EN59)
  a 2,3-saturated acyl-[ACP] + NAD(+) = a (2E)-enoyl-[ACP] + NADH + H(+) [RHEA:10240]
Member: enoyl-[acyl-carrier-protein] reductase (NADH) (EC 1.3.1.9); trans-2-enoyl-CoA reductase (NAD(+)) (EC 1.3.1.44). Genes: fabV (PFLCHA0_c33640, A0A2C9EN96)
  a 2,3-saturated acyl-[ACP] + NAD(+) = a (2E)-enoyl-[ACP] + NADH + H(+) [RHEA:10240]
  a 2,3-saturated acyl-CoA + NAD(+) = a (2E)-enoyl-CoA + NADH + H(+) [RHEA:18177]
Member: 3-hydroxyacyl-[acyl-carrier-protein] dehydratase (EC 4.2.1.59); trans-2-decenoyl-[acyl-carrier-protein] isomerase (EC 5.3.3.14). Genes: fabA (PFLCHA0_c17750, A0A2C9EIT5)
  a (3R)-hydroxyacyl-[ACP] = a (2E)-enoyl-[ACP] + H2O [RHEA:13097]
  (3R)-hydroxydecanoyl-[ACP] = (2E)-decenoyl-[ACP] + H2O [RHEA:41860]
  (2E)-decenoyl-[ACP] = (3Z)-decenoyl-[ACP] [RHEA:23568]
Member: 3-oxoacyl-[acyl-carrier-protein] reductase (EC 1.1.1.100). Genes: fabG6 (PFLCHA0_c18330, A0A2C9EJ06)
  a (3R)-hydroxyacyl-[ACP] + NADP(+) = a 3-oxoacyl-[ACP] + NADPH + H(+) [RHEA:17397]
Member: beta-ketoacyl-[acyl-carrier-protein] synthase I (EC 2.3.1.41). Genes: fabB (PFLCHA0_c17740, A0A2C9EIT1)
  a fatty acyl-[ACP] + malonyl-[ACP] + H(+) = a 3-oxoacyl-[ACP] + holo-[ACP] + CO2 [RHEA:22836]
  (3Z)-decenoyl-[ACP] + malonyl-[ACP] + H(+) = 3-oxo-(5Z)-dodecenoyl-[ACP] + holo-[ACP] + CO2 [RHEA:54940]
Member: beta-ketoacyl-[acyl-carrier-protein] synthase I (EC 2.3.1.41); beta-ketoacyl-[acyl-carrier-protein] synthase II (EC 2.3.1.179). Genes: fabF3 (PFLCHA0_c18350, A0A2C9EIZ4), fabF4 (PFLCHA0_c34680, A0A2C9ENL7)
  a fatty acyl-[ACP] + malonyl-[ACP] + H(+) = a 3-oxoacyl-[ACP] + holo-[ACP] + CO2 [RHEA:22836]
  (9Z)-hexadecenoyl-[ACP] + malonyl-[ACP] + H(+) = 3-oxo-(11Z)-octadecenoyl-[ACP] + holo-[ACP] + CO2 [RHEA:55040]
Other members. Genes: fabF1 (PFLCHA0_c04680, A0A2C9EF33), fabF2 (PFLCHA0_c04710, A0A2C9EF46), acpP (PFLCHA0_c04840, A0A2C9EF49), accB1 (PFLCHA0_c06820, A0A2C9EFQ3), acpP (PFLCHA0_c18340, A0A2C9EIY3), eryA1 (PFLCHA0_c28460, A0A2C9ELS6), accB2 (PFLCHA0_c46220, A0A2C9ERS6)
